UDP-alpha-D-glucuronate biosynthesis in Bifidobacterium callitrichidarum

Class: Nucleotide-sugar biosynthesis. Proteins placed by automatic annotation (unreviewed entries).

Sub-pathway: UDP-alpha-D-glucuronate from UDP-alpha-D-glucose
Step 1 of 1: UDP-glucose 6-dehydrogenase (EC 1.1.1.22). Genes: DF196_08740 (A0A2U2N617)
  UDP-alpha-D-glucose + 2 NAD(+) + H2O = UDP-alpha-D-glucuronate + 2 NADH + 3 H(+) [RHEA:23596]
